Pathway: Meiosis - yeast - Sporothrix schenckii
KEGG pathway ssck04113
Organism: Sporothrix schenckii (Eukaryotes > Fungi > Ascomycetes > Sordariomycetes)
The steps and any description are KEGG's general ones. This genome's genes are matched to them by orthology.
Class: Cellular Processes > Cell growth and death

During meiosis, a single round of DNA replication is followed by two rounds of chromosome segregation, called meiosis I and meiosis II. At meiosis I, one pair of sister chromatids recombines with, then segregates from, its homologous pair, while the sister chromatids segregate from each other at meoisis II. In yeast, the switch to enter growth phase or meiosis phase is controlled by nutritional signals. At the onset of meiosis, nutritional signaling pathways converge on transcriptional regulation of Ime1. Ime1 is a transcriptional activator to promote expression of early meiosis-specific genes required for pre-meiotic DNA replication and meiotic recombination. Two of the early meiosis-specific genes, a transcriptional activator, Ndt80, and a CDK2 homolog, Ime2, are required for the transcription of middle meiosis-specific genes, which includes B-type cyclin genes and genes involved in spore wall formation. Polo-like kinase Cdc5, whose expression is activated by Ndt80, is required for the critical step in meiotic progression. Cdc5 regulates sister-kinetochore co-orientation by promoting the localization of Mam1 and Lrs4, components of the co-orientation complex, to kinetochores. Cdc5 also phosphorylates the meiotic cohesin subunit Rec8, which is essential for its cleavage and removal by separase. Moreover, Cdc5 promotes the release of protein phosphatase Cdc14 from the nuclezus, which is required for anaphase I spindle disassembly and exit from meiosis I. The centromeric protein Sgo1 is a key regulator of meiotic chromosome segregation. Sgo1 with PP2A may protect pericentromeric but not arm cohesion of sister chromatids during meiosis I. Sgo1 then disappears at meiosis II to allow sister chromatids to separate.

Interactions and regulation (reference wiring, genes placed by orthology):
* Key: -> activation, -| inhibition, => induced expression, =| repressed expression, --- binding, -+- dissociation, ..> indirect effect, -/- lost interaction, ... state change.
* D-Glucose is linked to SPSK_07554 [GNAI]/SPSK_03414 [GNAI] (relation type not given)
* SPSK_07554 [GNAI]/SPSK_03414 [GNAI] -> SPSK_08260 [adenylate cyclase]
* SPSK_07889 [KRAS]/SPSK_01789 [KRAS] -> SPSK_08260 [adenylate cyclase]
* SPSK_03407 [HRAD1] --- SPSK_00674 [HRAD17]
* the complex of SPSK_06493 [MAD2] + SPSK_03055 [MAD1] -| the complex of SPSK_03842 [APC1] group (SPSK_03842 [APC1], SPSK_00672 [APC2], SPSK_08482 [APC3], SPSK_06978 [APC4], SPSK_05959 [APC5], SPSK_03990 [APC6], SPSK_05998 [APC8], SPSK_03358 [APC10]) + SPSK_08910 [CDC20]
* SPSK_03064 [PKA]/SPSK_02377 [PKA] -> SPSK_07078 [EFG1] (phosphorylation)
* SPSK_09140 [NDT80] => SPSK_08606 [CLB3_4]
* SPSK_00667 [SWE1] -| SPSK_01816 [CDC28] (phosphorylation)
* SPSK_08265 [ESP1] -| the complex of SPSK_04834 [SMC1] + SPSK_10846 [STAG1_2]; SPSK_08683 [CDC14]
* SPSK_08683 [CDC14] -> SPSK_01816 [CDC28] (indirect effect)
* SPSK_08265 [ESP1] -| the complex of SPSK_04834 [SMC1] + SPSK_10846 [STAG1_2]
* SPSK_03064 [PKA]/SPSK_02377 [PKA] -| SPSK_00001 [RIM15] (phosphorylation)
* SPSK_01816 [CDC28] -> SPSK_05979 [CDC6] (phosphorylation)
* SPSK_05979 [CDC6] --- SPSK_03061 [ORC1] group (SPSK_03061 [ORC1], SPSK_04975 [ORC2], SPSK_05915 [ORC3], SPSK_02986 [ORC4], SPSK_01644 [ORC5], SPSK_00283 [ORC6])
* SPSK_03061 [ORC1] group --- SPSK_04979 [MCM5] group (SPSK_04979 [MCM5], SPSK_03975 [MCM7], SPSK_04882 [MCM4], SPSK_02225 [MCM2], SPSK_08475 [MCM3], SPSK_06983 [MCM6])
* SPSK_03962 [CDC45] --- SPSK_04979 [MCM5] group
* the complex of SPSK_01627 [CDC7] + SPSK_00704 [DBF4] -> SPSK_04979 [MCM5] group (phosphorylation)

Genes:
* SPSK_06845: FKBP12-rapamycin complex-associated protein [K07203; EC 2.7.11.1]
* SPSK_01816: cyclin-dependent kinase [K04563; EC 2.7.11.22]
* SPSK_02380: high-affinity glucose transporter [K08139]
* SPSK_01632: sugar transporter [K08139]
* SPSK_06178: MFS transporter, SP family, sugar:H+ symporter [K08139]
* SPSK_04194: sugar transporter [K08139]
* SPSK_10983: carbon catabolite-derepressing protein kinase [K12761; EC 2.7.11.1]
* SPSK_07554: guanine nucleotide binding protein (G protein), alpha, other [K04630]
* SPSK_03414: guanine nucleotide binding protein (G protein), alpha, other [K04630]
* SPSK_07889: Ras family, other [K07827]
* SPSK_01789: Ras family, other [K07827]
* SPSK_08260: adenylate cyclase [K01768; EC 4.6.1.1]
* SPSK_03064: protein kinase A [K04345; EC 2.7.11.11]
* SPSK_02377: protein kinase A [K04345; EC 2.7.11.11]
* SPSK_07078: protein SOK2 [K12763]
* SPSK_05979: cell division control protein 6 [K02213]
* SPSK_03061: origin recognition complex subunit 1 [K02603]
* SPSK_04975: origin recognition complex subunit 2 [K02604]
* SPSK_05915: origin recognition complex subunit 3 [K02605]
* SPSK_02986: origin recognition complex subunit 4 [K02606]
* SPSK_01644: origin recognition complex subunit 5 [K02607]
* SPSK_00283: origin recognition complex subunit 6 [K02608]
* SPSK_02225: minichromosome maintenance protein 2 [K02540; EC 5.6.2.3]
* SPSK_08475: minichromosome maintenance protein 3 [K02541; EC 5.6.2.3]
* SPSK_04882: minichromosome maintenance protein 4 (cell division control protein 54) [K02212; EC 5.6.2.3]
* SPSK_04979: minichromosome maintenance protein 5 (cell division control protein 46) [K02209; EC 5.6.2.3]
* SPSK_06983: minichromosome maintenance protein 6 [K02542; EC 5.6.2.3]
* SPSK_03975: minichromosome maintenance protein 7 (cell division control protein 47) [K02210; EC 5.6.2.3]
* SPSK_03962: cell division control protein 45 [K06628]
* SPSK_01627: cell division control protein 7 [K02214; EC 2.7.11.1]
* SPSK_00704: regulatory subunit for Cdc7p protein kinase [K02309]
* SPSK_00001: serine/threonineeeee-protein kinase RIM15 [K12767; EC 2.7.11.36]
* SPSK_06160: meiotic recombination protein SPO11 [K10878]
* SPSK_09140: NDT80 protein [K12769]
* SPSK_08606: G2/mitotic-specific cyclin [K06659]
* SPSK_08683: cell division cycle 14 [K06639; EC 3.1.3.16, 3.1.3.48]
* SPSK_08975: protein phosphatase [K06269; EC 3.1.3.16]
* SPSK_07689: protein phosphatase 1, catalytic subunit [K06269; EC 3.1.3.16]
* SPSK_00667: mitosis inhibitor protein kinase SWE1 [K03114; EC 2.7.11.1]
* SPSK_03407: cell cycle checkpoint protein [K02830; EC 3.1.11.2]
* SPSK_00674: cell cycle checkpoint protein [K06662]
* SPSK_04135: serine/threonineeeee-protein kinase Chk1 [K02216; EC 2.7.11.1]
* SPSK_08265: separase [K02365; EC 3.4.22.49]
* SPSK_04834: structural maintenance of chromosome 1 [K06636]
* SPSK_10846: cohesin complex subunit SA-1/2 [K06671]
* SPSK_06493: mitotic spindle assembly checkpoint protein MAD2 [K02537]
* SPSK_03055: mitotic spindle assembly checkpoint protein MAD1 [K06679]
* SPSK_03842: anaphase-promoting complex subunit 1 [K03348]
* SPSK_00672: anaphase-promoting complex subunit 2 [K03349]
* SPSK_08482: anaphase-promoting complex subunit 3 [K03350]
* SPSK_06978: anaphase-promoting complex subunit 4 [K03351]
* SPSK_05959: hypothetical protein [K03352]
* SPSK_03990: anaphase-promoting complex subunit 6 [K03353]
* SPSK_05998: anaphase-promoting complex subunit 8 [K03355]
* SPSK_03358: anaphase-promoting complex subunit 10 [K03357]
* SPSK_08910: cell division cycle 20, cofactor of APC complex [K03363]
* SPSK_10505: checkpoint serine/threonineeeee-protein kinase [K02178; EC 2.7.11.1]
* SPSK_02251: protein phosphatase 2 (formerly 2A), regulatory subunit B' [K11584]
* SPSK_07591: protein phosphatase 2 (formerly 2A), catalytic subunit [K04382; EC 3.1.3.16]
* SPSK_07156: protein phosphatase 2 (formerly 2A), regulatory subunit A [K03456]
